Organism: Homo sapiens

Components:
1. CENPA (Histone H3-like centromeric protein A, UniProt P49450)
2. HJURP (Holliday junction recognition protein, UniProt Q8NCD3)

hu.MAP: huMAP3_00090.1
Evidence: machine learning method evidence used in automatic assertion (ECO:0008004)

Complex: Predicted complex CENPA-HJURP
Complex Portal accession: CPX-12776